Regulon: RrC4933_p3 targets
Species: Raphanus raphanistrum
Database: PlantRegMap
Method: promoter scan with the factor's binding motif, no further support

Genes with the motif in their promoter (766):
RrC10009_p1, RrC1003_p4, RrC10047_p1, RrC10079_p3, RrC10087_p1, RrC10087_p2, RrC100_p4, RrC101_p2, RrC1021_p4, RrC1022_p4, RrC10233_p1, RrC10253_p1, RrC10253_p2, RrC10288_p1, RrC102_p17, RrC102_p9, RrC10317_p3, RrC10367_p1, RrC10438_p3, RrC10450_p1, RrC10453_p1, RrC10524_p1, RrC10589_p1, RrC1063_p1, RrC10671_p1,
RrC10685_p1, RrC1068_p2, RrC10730_p1, RrC1081_p3, RrC1084_p9, RrC10888_p1, RrC10907_p3, RrC1099_p3, RrC11035_p1, RrC11039_p2, RrC1103_p6, RrC11108_p1, RrC1110_p5, RrC1111_p7, RrC11120_p2, RrC1113_p4, RrC1121_p4, RrC11238_p1, RrC11284_p1, RrC11296_p1, RrC112_p6, RrC11382_p2, RrC1145_p2, RrC11518_p1, RrC11522_p1,
RrC1155_p6, RrC11638_p1, RrC11639_p2, RrC11658_p1, RrC11714_p2, RrC1172_p5, RrC11829_p1, RrC1182_p6, RrC1183_p4, RrC11869_p1, RrC1189_p1, RrC11947_p2, RrC11965_p2, RrC11977_p1, RrC11993_p1, RrC12014_p1, RrC12050_p1, RrC12091_p1, RrC121_p4, RrC121_p5, RrC121_p9, RrC12253_p2, RrC12259_p1, RrC1225_p7, RrC12404_p2,
RrC12491_p1, RrC12495_p1, RrC1253_p1, RrC12612_p1, RrC12660_p1, RrC126_p9, RrC12709_p1, RrC1273_p2, RrC12846_p1, RrC12862_p2, RrC12914_p1, RrC13012_p1, RrC1307_p8, RrC13093_p1, RrC1309_p3, RrC1311_p3, RrC13177_p1, RrC13412_p1, RrC1342_p5, RrC1343_p3, RrC13465_p1, RrC1351_p6, RrC13580_p1, RrC13581_p1, RrC13582_p1,
RrC13595_p1, RrC13689_p1, RrC1370_p3, RrC13758_p1, RrC137_p5, RrC1384_p3, RrC13862_p2, RrC13865_p1, RrC13942_p1, RrC13969_p1, RrC1397_p2, RrC139_p5, RrC14056_p2, RrC14117_p2, RrC1416_p2, RrC1416_p6, RrC14175_p1, RrC1420_p1, RrC14267_p1, RrC14428_p1, RrC1443_p6, RrC14441_p1, RrC14446_p1, RrC14457_p1, RrC14531_p1,
RrC14694_p1, RrC14763_p1, RrC14763_p2, RrC14779_p1, RrC14779_p2, RrC14786_p2, RrC14843_p1, RrC1485_p1, RrC14934_p1, RrC15007_p2, RrC15080_p1, RrC15143_p1, RrC1518_p8, RrC15200_p1, RrC15237_p1, RrC15245_p2, RrC15252_p1, RrC1526_p1, RrC152_p4, RrC15324_p1, RrC1535_p5, RrC1541_p5, RrC15463_p1, RrC154_p6, RrC1564_p1,
RrC1564_p2, RrC1569_p6, RrC156_p4, RrC157_p10, RrC15811_p1, RrC15902_p1, RrC15945_p1, RrC15968_p1, RrC159_p1, RrC159_p5, RrC15_p13, RrC1609_p7, RrC16207_p2, RrC1621_p3, RrC1625_p1, RrC164_p10, RrC164_p4, RrC1651_p2, RrC16723_p1, RrC16887_p1, RrC16887_p2, RrC169_p12, RrC169_p13, RrC17045_p1, RrC1704_p1,
RrC1713_p1, RrC1716_p1, RrC17325_p1, RrC1738_p5, RrC17419_p1, RrC1744_p3, RrC174_p1, RrC174_p5, RrC1754_p5, RrC1757_p4, RrC175_p5, RrC1770_p2, RrC17819_p1, RrC17987_p1, RrC17_p5, RrC17_p7, RrC1815_p5, RrC18248_p1, RrC18274_p1, RrC1832_p5, RrC1846_p2, RrC1866_p4, RrC18733_p1, RrC18806_p1, RrC18822_p1,
RrC188_p7, RrC1894_p5, RrC1896_p6, RrC18971_p1, RrC189_p3, RrC19013_p1, RrC19088_p1, RrC19093_p1, RrC190_p2, RrC19123_p1, RrC1916_p3, RrC1924_p1, RrC19316_p1, RrC19386_p1, RrC19415_p1, RrC19442_p1, RrC19513_p1, RrC19564_p1, RrC1958_p2, RrC19598_p1, RrC19608_p1, RrC1968_p3, RrC19784_p1, RrC1981_p5, RrC198_p11,
RrC19930_p1, RrC2001_p6, RrC2008_p1, RrC2009_p2, RrC2010_p1, RrC20136_p1, RrC20161_p2, RrC201_p8, RrC201_p9, RrC20413_p2, RrC2060_p5, RrC2064_p4, RrC2068_p3, RrC2068_p4, RrC2071_p1, RrC2079_p3, RrC2085_p1, RrC2098_p1, RrC20_p6, RrC20_p9, RrC21000_p1, RrC2111_p3, RrC2115_p1, RrC2115_p2, RrC21163_p1,
RrC2117_p7, RrC21256_p1, RrC21289_p1, RrC21557_p2, RrC21717_p1, RrC2184_p1, RrC21_p2, RrC22120_p1, RrC22127_p1, RrC2212_p6, RrC2219_p3, RrC2227_p1, RrC2227_p2, RrC2235_p2, RrC22408_p1, RrC2264_p2, RrC22715_p1, RrC22804_p1, RrC22877_p1, RrC2305_p4, RrC23147_p2, RrC2328_p1, RrC2333_p6, RrC2339_p4, RrC23468_p1,
RrC2349_p1, RrC234_p3, RrC23516_p1, RrC23662_p1, RrC237_p1, RrC237_p2, RrC237_p6, RrC2390_p4, RrC2391_p1, RrC23953_p1, RrC23_p10, RrC2417_p4, RrC24215_p1, RrC2421_p1, RrC24343_p1, RrC24347_p1, RrC2436_p1, RrC2445_p2, RrC2461_p4, RrC24774_p1, RrC25068_p1, RrC250_p4, RrC250_p6, RrC25159_p1, RrC2515_p1,
RrC2519_p2, RrC25291_p1, RrC2532_p5, RrC2536_p2, RrC25483_p1, RrC2555_p1, RrC25577_p1, RrC2561_p1, RrC2562_p3, RrC25777_p1, RrC2577_p2, RrC2591_p2, RrC2622_p1, RrC2629_p4, RrC262_p8, RrC2639_p3, RrC2651_p3, RrC2671_p2, RrC2688_p3, RrC26905_p1, RrC26936_p1, RrC26_p9, RrC270_p1, RrC2716_p1, RrC2718_p2,
RrC2727_p2, RrC2737_p1, RrC273_p3, RrC2741_p3, RrC2743_p1, RrC27443_p1, RrC2746_p2, RrC27671_p1, RrC27671_p2, RrC2774_p1, RrC277_p6, RrC277_p7, RrC2788_p1, RrC2800_p2, RrC2804_p4, RrC2822_p4, RrC2827_p2, RrC28362_p1, RrC2856_p5, RrC2856_p6, RrC2862_p2, RrC2879_p4, RrC28822_p1, RrC288_p2, RrC288_p5,
RrC2899_p2, RrC28_p15, RrC28_p5, RrC2920_p2, RrC2923_p5, RrC2931_p3, RrC2937_p4, RrC2941_p1, RrC29582_p1, RrC29633_p1, RrC2976_p1, RrC2_p19, RrC3008_p2, RrC300_p2, RrC301_p1, RrC301_p8, RrC3026_p1, RrC3039_p2, RrC3044_p1, RrC3050_p4, RrC3054_p4, RrC30643_p1, RrC306_p6, RrC30751_p1, RrC3085_p3,
RrC3090_p3, RrC3097_p3, RrC3110_p1, RrC3111_p1, RrC3112_p1, RrC311_p4, RrC3135_p1, RrC3140_p2, RrC3158_p2, RrC31599_p1, RrC316_p3, RrC31808_p1, RrC3181_p2, RrC3196_p2, RrC31_p6, RrC3214_p1, RrC3217_p2, RrC3240_p1, RrC3247_p3, RrC324_p7, RrC3257_p2, RrC325_p7, RrC3273_p3, RrC3273_p4, RrC3284_p2,
RrC3289_p2, RrC32_p17, RrC32_p5, RrC3306_p5, RrC3312_p1, RrC33148_p1, RrC3317_p1, RrC3323_p3, RrC3328_p4, RrC3341_p7, RrC33465_p1, RrC3354_p3, RrC33557_p1, RrC3359_p2, RrC3375_p3, RrC3381_p2, RrC338_p4, RrC3395_p7, RrC342_p8, RrC3430_p1, RrC34465_p1, RrC3458_p3, RrC3487_p1, RrC34_p6, RrC3512_p2,
RrC352_p6, RrC3549_p1, RrC3588_p1, RrC3601_p6, RrC36054_p1, RrC3632_p6, RrC3633_p1, RrC36415_p1, RrC3665_p1, RrC3693_p2, RrC37058_p1, RrC370_p2, RrC3711_p1, RrC3795_p1, RrC3803_p2, RrC380_p2, RrC3811_p1, RrC3822_p4, RrC3826_p1, RrC38438_p1, RrC385_p3, RrC3871_p2, RrC3876_p2, RrC3900_p1, RrC390_p5,
RrC3943_p3, RrC39911_p1, RrC3992_p2, RrC3995_p1, RrC3999_p1, RrC4011_p1, RrC4029_p3, RrC405_p2, RrC4071_p1, RrC4093_p2, RrC4106_p1, RrC4112_p1, RrC413_p10, RrC413_p6, RrC41573_p1, RrC4164_p4, RrC419_p4, RrC4200_p1, RrC4233_p4, RrC4236_p4, RrC4252_p2, RrC42_p1, RrC42_p6, RrC430_p5, RrC4315_p1,
RrC4320_p3, RrC4321_p2, RrC432_p5, RrC436_p8, RrC4391_p1, RrC43_p1, RrC4408_p2, RrC4414_p2, RrC445_p1, RrC4470_p3, RrC447_p1, RrC447_p6, RrC4522_p1, RrC4543_p2, RrC4555_p4, RrC4557_p1, RrC4580_p1, RrC4587_p3, RrC458_p2, RrC458_p3, RrC4591_p4, RrC4638_p3, RrC4650_p1, RrC46604_p1, RrC4661_p2,
RrC4663_p5, RrC4665_p5, RrC4697_p1, RrC46_p6, RrC4700_p1, RrC4706_p5, RrC470_p5, RrC4719_p1, RrC471_p7, RrC4723_p2, RrC4748_p1, RrC4792_p2, RrC4798_p1, RrC4836_p1, RrC4837_p1, RrC4861_p4, RrC4886_p3, RrC48_p9, RrC4912_p1, RrC4918_p1, RrC4936_p3, RrC494_p5, RrC4955_p2, RrC4970_p2, RrC497_p4,
RrC4981_p3, RrC5019_p2, RrC5040_p1, RrC5051_p1, RrC5086_p2, RrC5090_p3, RrC50_p6, RrC51078_p1, RrC511_p4, RrC515_p1, RrC5180_p2, RrC5195_p1, RrC5210_p1, RrC529_p4, RrC52_p3, RrC530_p6, RrC5334_p2, RrC535_p4, RrC5372_p1, RrC5379_p1, RrC538_p8, RrC5408_p2, RrC5419_p1, RrC5423_p1, RrC5425_p1,
RrC5457_p1, RrC5486_p3, RrC5526_p2, RrC564_p2, RrC5703_p2, RrC5711_p1, RrC571_p3, RrC5760_p4, RrC577_p7, RrC5797_p2, RrC5801_p4, RrC5806_p1, RrC5832_p1, RrC5848_p2, RrC5851_p1, RrC5931_p1, RrC593_p1, RrC5964_p2, RrC5976_p2, RrC6003_p2, RrC6008_p2, RrC6034_p2, RrC6065_p2, RrC6074_p2, RrC6074_p3,
RrC6110_p1, RrC6110_p2, RrC614_p8, RrC6165_p1, RrC623_p2, RrC6242_p2, RrC6280_p1, RrC628_p9, RrC62_p4, RrC6303_p2, RrC630_p1, RrC630_p6, RrC6332_p2, RrC6370_p1, RrC6400_p1, RrC6406_p1, RrC6424_p3, RrC642_p1, RrC6439_p4, RrC6442_p1, RrC6472_p2, RrC647_p1, RrC647_p6, RrC647_p7, RrC6543_p2,
RrC6557_p2, RrC6565_p1, RrC6573_p1, RrC6602_p1, RrC6616_p1, RrC6653_p2, RrC665_p6, RrC6670_p1, RrC6700_p1, RrC6714_p2, RrC6733_p1, RrC6739_p1, RrC6801_p1, RrC6810_p1, RrC6810_p2, RrC6846_p1, RrC688_p7, RrC68_p10, RrC68_p12, RrC68_p6, RrC6900_p1, RrC6934_p3, RrC693_p5, RrC6979_p1, RrC6988_p1,
RrC698_p3, RrC6_p12, RrC6_p5, RrC7000_p2, RrC700_p2, RrC700_p3, RrC702_p2, RrC7049_p1, RrC704_p3, RrC706_p1, RrC70_p11, RrC7126_p3, RrC714_p3, RrC715_p3, RrC715_p5, RrC71_p10, RrC721_p1, RrC7255_p3, RrC725_p3, RrC726_p5, RrC727_p7, RrC7283_p1, RrC7326_p1, RrC7329_p1, RrC7350_p2,
RrC736_p2, RrC7370_p1, RrC7410_p2, RrC7413_p1, RrC7425_p2, RrC7428_p1, RrC743_p2, RrC7454_p2, RrC745_p6, RrC7478_p3, RrC74_p5, RrC751_p3, RrC754_p6, RrC7551_p1, RrC7631_p2, RrC7679_p1, RrC7704_p3, RrC7742_p2, RrC7748_p1, RrC776_p2, RrC7783_p2, RrC7789_p2, RrC7823_p1, RrC7858_p2, RrC789_p5,
RrC790_p1, RrC7959_p2, RrC7973_p1, RrC7991_p1, RrC7_p14, RrC8014_p2, RrC801_p4, RrC8067_p2, RrC8080_p3, RrC8123_p3, RrC812_p1, RrC8178_p1, RrC817_p4, RrC8235_p2, RrC8302_p1, RrC8317_p2, RrC8330_p3, RrC835_p3, RrC835_p5, RrC836_p7, RrC840_p7, RrC8414_p3, RrC8419_p2, RrC844_p2, RrC8460_p1,
RrC8479_p1, RrC8493_p1, RrC84_p3, RrC8516_p1, RrC8545_p1, RrC854_p6, RrC8555_p1, RrC8640_p1, RrC867_p2, RrC8680_p2, RrC8708_p1, RrC8775_p2, RrC8790_p1, RrC8794_p3, RrC8815_p2, RrC8843_p1, RrC884_p3, RrC8894_p1, RrC890_p2, RrC893_p2, RrC8948_p1, RrC8958_p1, RrC900_p1, RrC9036_p1, RrC9069_p2,
RrC9076_p2, RrC9081_p1, RrC9083_p1, RrC9086_p1, RrC911_p2, RrC911_p4, RrC9138_p2, RrC913_p3, RrC916_p1, RrC91_p5, RrC9210_p1, RrC922_p4, RrC923_p5, RrC9310_p2, RrC931_p2, RrC9321_p1, RrC9328_p2, RrC9338_p1, RrC937_p8, RrC9404_p2, RrC942_p4, RrC9555_p1, RrC958_p4, RrC9601_p1, RrC9607_p1,
RrC9625_p1, RrC9640_p1, RrC9652_p1, RrC9673_p2, RrC968_p5, RrC968_p6, RrC9690_p1, RrC9695_p2, RrC9695_p3, RrC9733_p2, RrC9739_p1, RrC985_p2, RrC9877_p1, RrC987_p6, RrC9896_p1, RrC9929_p2
